Pathway: Monobactam biosynthesis - Alloscardovia omnicolens AN1009
KEGG pathway aom00261
Organism: Alloscardovia omnicolens AN1009
Genes are placed on KEGG's reference pathway by orthology. The organism may not use every step.
Only part of this genome's gene assignments is listed here.
Class: Metabolism > Biosynthesis of other secondary metabolites

Reactions:
* (2S,4S)-4-Hydroxy-2,3,4,5-tetrahydrodipicolinate => 2,3,4,5-Tetrahydrodipicolinate. 2,3,4,5-Tetrahydrodipicolinate + NAD+ + H2O <=> (2S,4S)-4-Hydroxy-2,3,4,5-tetrahydrodipicolinate + NADH + H+ (R04198, EC 1.17.1.8). Catalysed by 4-hydroxy-tetrahydrodipicolinate reductase: dapB (ABXS68_03030).
* (2S,4S)-4-Hydroxy-2,3,4,5-tetrahydrodipicolinate => 2,3,4,5-Tetrahydrodipicolinate. 2,3,4,5-Tetrahydrodipicolinate + NADP+ + H2O <=> (2S,4S)-4-Hydroxy-2,3,4,5-tetrahydrodipicolinate + NADPH + H+ (R04199, EC 1.17.1.8). Catalysed by 4-hydroxy-tetrahydrodipicolinate reductase: dapB.
